2-deoxy-D-ribose 1-phosphate degradation in Halomicronema hongdechloris C2206

Class: Carbohydrate degradation. Proteins placed by automatic annotation (unreviewed entries).

Sub-pathway: D-glyceraldehyde 3-phosphate and acetaldehyde from 2-deoxy-alpha-D-ribose 1-phosphate
Step 2 of 2: deoxyribose-phosphate aldolase (EC 4.1.2.4). Genes: deoC (XM38_020470, A0A1Z3HLW5)
  2-deoxy-D-ribose 5-phosphate = D-glyceraldehyde 3-phosphate + acetaldehyde [RHEA:12821]
